Organism: Exiguobacterium sp. AT1b. Proteins placed by automatic annotation (unreviewed entries).

Sub-pathway: protein N(6)-(lipoyl)lysine from lipoate
Step 1 of 2: lipoate--protein ligase (EC 6.3.1.20). Genes: EAT1b_2467 (C4L3P3)
  L-lysyl-[lipoyl-carrier protein] + (R)-lipoate + ATP = N(6)-[(R)-lipoyl]-L-lysyl-[lipoyl-carrier protein] + AMP + diphosphate + H(+) [RHEA:49288]

Pathway: protein lipoylation via exogenous pathway (protein modification) in Exiguobacterium sp. AT1b.
